Lysine biosynthesis - Xanthomonas sp. SS
KEGG pathway xas00300
Organism: Xanthomonas sp. SS (Prokaryotes > Bacteria > other Gammaproteobacteria > Xanthomonas)
Projected from a reference pathway through KEGG orthologs, so not all of it need apply to this organism.
Class: Metabolism > Amino acid metabolism

Lysine biosynthesis, succinyl-DAP pathway, aspartate => lysine (module M00016, complete in this genome)
1. L-Aspartate => 4-Phospho-L-aspartate. ATP + L-Aspartate <=> ADP + 4-Phospho-L-aspartate (R00480, EC 2.7.2.4). Catalysed by bifunctional aspartokinase / homoserine dehydrogenase 1: HEP74_02280; bifunctional diaminopimelate decarboxylase / aspartate kinase: HEP74_01346.
2. 4-Phospho-L-aspartate => L-Aspartate 4-semialdehyde. L-Aspartate 4-semialdehyde + Orthophosphate + NADP+ <=> 4-Phospho-L-aspartate + NADPH + H+ (R02291, EC 1.2.1.11). Catalysed by aspartate-semialdehyde dehydrogenase: HEP74_02645.
3. L-Aspartate 4-semialdehyde => (2S,4S)-4-Hydroxy-2,3,4,5-tetrahydrodipicolinate. L-Aspartate 4-semialdehyde + Pyruvate <=> (2S,4S)-4-Hydroxy-2,3,4,5-tetrahydrodipicolinate + H2O (R10147, EC 4.3.3.7). Catalysed by 4-hydroxy-tetrahydrodipicolinate synthase: dapA (HEP74_00633), HEP74_02328.
4. (2S,4S)-4-Hydroxy-2,3,4,5-tetrahydrodipicolinate => 2,3,4,5-Tetrahydrodipicolinate. 2,3,4,5-Tetrahydrodipicolinate + NAD+ + H2O <=> (2S,4S)-4-Hydroxy-2,3,4,5-tetrahydrodipicolinate + NADH + H+ (R04198, EC 1.17.1.8). Catalysed by 4-hydroxy-tetrahydrodipicolinate reductase: HEP74_02238. Alternatively: 2,3,4,5-Tetrahydrodipicolinate + NADP+ + H2O <=> (2S,4S)-4-Hydroxy-2,3,4,5-tetrahydrodipicolinate + NADPH + H+ (R04199, EC 1.17.1.8). Catalysed by 4-hydroxy-tetrahydrodipicolinate reductase: HEP74_02238.
5. 2,3,4,5-Tetrahydrodipicolinate => N-Succinyl-2-L-amino-6-oxoheptanedioate. Succinyl-CoA + 2,3,4,5-Tetrahydrodipicolinate + H2O <=> CoA + N-Succinyl-2-L-amino-6-oxoheptanedioate (R04365, EC 2.3.1.117). Catalysed by 2,3,4,5-tetrahydropyridine-2,6-dicarboxylate N-succinyltransferase: HEP74_01523.
6. N-Succinyl-2-L-amino-6-oxoheptanedioate <=> N-Succinyl-LL-2,6-diaminoheptanedioate. N-Succinyl-LL-2,6-diaminoheptanedioate + 2-Oxoglutarate <=> N-Succinyl-2-L-amino-6-oxoheptanedioate + L-Glutamate (R04475, EC 2.6.1.17). Catalysed by acetylornithine/N-succinyldiaminopimelate aminotransferase: HEP74_00859.
7. N-Succinyl-LL-2,6-diaminoheptanedioate => LL-2,6-Diaminoheptanedioate. N-Succinyl-LL-2,6-diaminoheptanedioate + H2O <=> Succinate + LL-2,6-Diaminoheptanedioate (R02734, EC 3.5.1.18). Catalysed by succinyl-diaminopimelate desuccinylase: HEP74_01525.
8. LL-2,6-Diaminoheptanedioate <=> meso-2,6-Diaminoheptanedioate (R02735, EC 5.1.1.7). Catalysed by diaminopimelate epimerase: HEP74_00707.
9. meso-2,6-Diaminoheptanedioate => L-Lysine. meso-2,6-Diaminoheptanedioate <=> L-Lysine + CO2 (R00451, EC 4.1.1.20). Catalysed by diaminopimelate decarboxylase: HEP74_01081; bifunctional diaminopimelate decarboxylase / aspartate kinase: HEP74_01346.

Further reactions
* 2-Oxoadipate <=> L-2-Aminoadipate. L-2-Aminoadipate + 2-Oxoglutarate <=> 2-Oxoadipate + L-Glutamate (R01939, EC 2.6.1.39). Catalysed by 2-aminoadipate transaminase: HEP74_02240.
* meso-2,6-Diaminoheptanedioate => UDP-N-acetylmuramoyl-L-alanyl-gamma-D-glutamyl-meso-2,6-diaminopimelate. ATP + UDP-N-acetylmuramoyl-L-alanyl-D-glutamate + meso-2,6-Diaminoheptanedioate <=> ADP + Orthophosphate + UDP-N-acetylmuramoyl-L-alanyl-gamma-D-glutamyl-meso-2,6-diaminopimelate (R02788, EC 6.3.2.13). Catalysed by UDP-N-acetylmuramoyl-L-alanyl-D-glutamate--2,6-diaminopimelate ligase: HEP74_03414.
* UDP-N-acetylmuramoyl-L-alanyl-gamma-D-glutamyl-meso-2,6-diaminopimelate => UDP-N-acetylmuramoyl-L-alanyl-D-glutamyl-6-carboxy-L-lysyl-D-alanyl-D-alanine. ATP + UDP-N-acetylmuramoyl-L-alanyl-gamma-D-glutamyl-meso-2,6-diaminopimelate + D-Alanyl-D-alanine <=> ADP + Orthophosphate + UDP-N-acetylmuramoyl-L-alanyl-D-glutamyl-6-carboxy-L-lysyl-D-alanyl-D-alanine (R04617, EC 6.3.2.10). Catalysed by UDP-N-acetylmuramoyl-tripeptide--D-alanyl-D-alanine ligase: HEP74_03413.
* L-Homoserine <=> L-Aspartate 4-semialdehyde. L-Homoserine + NAD+ <=> L-Aspartate 4-semialdehyde + NADH + H+ (R01773, EC 1.1.1.3). Catalysed by homoserine dehydrogenase: HEP74_01237; bifunctional aspartokinase / homoserine dehydrogenase 1: HEP74_02280.
* L-Homoserine <=> L-Aspartate 4-semialdehyde. L-Homoserine + NADP+ <=> L-Aspartate 4-semialdehyde + NADPH + H+ (R01775, EC 1.1.1.3). Catalysed by homoserine dehydrogenase: HEP74_01237; bifunctional aspartokinase / homoserine dehydrogenase 1: HEP74_02280.

Modules complete in this genome
* Lysine biosynthesis, succinyl-DAP pathway, aspartate => lysine (M00016)
